Enzyme classification > EC_1 oxidoreductases > EC_1.18 oxidoreductase acting on iron-sulfur protein as donor
Carpinus fangiana, MapMan bin assignment (PLAZA 5.0)

Identifier: 50.1.17
Parent bin: Enzyme classification > EC_1 oxidoreductases

Genes assigned to this bin (1):
- Cfa000819
